Ascorbate and aldarate metabolism - Altererythrobacter sp. B11
KEGG pathway alb00053
Organism: Altererythrobacter sp. B11 (Prokaryotes > Bacteria > Alphaproteobacteria > Altererythrobacter)
Projected from a reference pathway through KEGG orthologs, so not all of it need apply to this organism.
Class: Metabolism > Carbohydrate metabolism

UDP-GlcA/GalA biosynthesis, UDP-Glc => UDP-GlcA => UDP-GalA (module M00999, complete in this genome)
1. UDP-glucose => UDP-glucuronate. UDP-glucose + H2O + 2 NAD+ <=> UDP-glucuronate + 2 NADH + 2 H+ (R00286, EC 1.1.1.22). Catalysed by UDPglucose 6-dehydrogenase: AEB_P0069.
2. UDP-glucuronate <=> UDP-D-galacturonate (R01385, EC 5.1.3.6). Catalysed by UDP-glucuronate 4-epimerase: AEB_P1897.

Further reactions
- D-Glucuronolactone <=> D-Glucarate. D-Glucuronolactone + NAD+ + 2 H2O <=> D-Glucarate + NADH + H+ (R02957, EC 1.2.1.3). Catalysed by aldehyde dehydrogenase (NAD+): AEB_P1873, AEB_P1072.
- 2,5-Dioxopentanoate <=> 2-Oxoglutarate. 2,5-Dioxopentanoate + NADP+ + H2O <=> 2-Oxoglutarate + NADPH + H+ (R00264, EC 1.2.1.3). Catalysed by aldehyde dehydrogenase (NAD+): AEB_P1873, AEB_P1072.

Modules complete in this genome
- UDP-GlcA/GalA biosynthesis, UDP-Glc => UDP-GlcA => UDP-GalA (M00999)
